Entner-Doudoroff pathway in Saccharothrix espanaensis DSM 44229

Class: Carbohydrate metabolism. Proteins placed by automatic annotation (unreviewed entries).

Member: phosphogluconate dehydratase (EC 4.2.1.12). Genes: edd (BN6_16820, K0JW18)
  6-phospho-D-gluconate = 2-dehydro-3-deoxy-6-phospho-D-gluconate + H2O [RHEA:17277]
